Chromosome Maintenance

Organism: Schizosaccharomyces pombe
Source: Reactome R-SPO-73886

Inferred computationally, by protein orthology, from the curated human pathway; names of forms and residue numbers follow that pathway's proteins.

Parent pathway: Cell Cycle
Sub-pathways:
- Telomere Maintenance

Members (sub-pathways included) (2): cbf5, shq1